Organism: Ruegeria faecimaris. Proteins placed by automatic annotation (unreviewed entries).

Other members. Genes: SAMN06265380_11911 (A0A521FCZ3)

Pathway: urate degradation (purine metabolism) in Ruegeria faecimaris.
